GMP biosynthesis in Cellulophaga fucicola

Class: Purine metabolism. Proteins placed by automatic annotation (unreviewed entries).

Sub-pathway: GMP from XMP (L-Gln route)
Step 1 of 1: GMP synthase (glutamine-hydrolyzing) (EC 6.3.5.2). Genes: guaA (SAMN05660313_01145, A0A1K1N3I4)
  XMP + L-glutamine + ATP + H2O = GMP + L-glutamate + AMP + diphosphate + 2 H(+) [RHEA:11680]
